Organism: Ramlibacter humi. Proteins placed by automatic annotation (unreviewed entries).

Member: glycerol-3-phosphate dehydrogenase [NAD(P)(+)] (EC 1.1.1.94); glycerol-3-phosphate dehydrogenase (NAD(+)) (EC 1.1.1.8). Genes: gpsA (EZ216_09910, A0A4Z0BZI0)
  sn-glycerol 3-phosphate + NAD(+) = dihydroxyacetone phosphate + NADH + H(+) [RHEA:11092]
  sn-glycerol 3-phosphate + NADP(+) = dihydroxyacetone phosphate + NADPH + H(+) [RHEA:11096]

Pathway: glycerophospholipid metabolism (membrane lipid metabolism) in Ramlibacter humi.
